L-phenylalanine biosynthesis in Micromonospora craterilacus

Class: Amino-acid biosynthesis. Proteins placed by automatic annotation (unreviewed entries).

Sub-pathway: phenylpyruvate from prephenate
Step 1 of 1: prephenate dehydratase (EC 4.2.1.51). Genes: pheA (C1I95_02870, A0A2W2FFV3)
  prephenate + H(+) = 3-phenylpyruvate + CO2 + H2O [RHEA:21648]
